Streptococcus dysgalactiae subsp. equisimilis MGCS35960

Carbohydrate-active enzymes of this genome, by CAZy family (locus or protein name [GenBank protein]).
Taxonomy ID: 119602
Lineage: cellular organisms; Bacteria; Bacillati; Bacillota; Bacilli; Lactobacillales; Streptococcaceae; Streptococcus; Streptococcus dysgalactiae group; Streptococcus dysgalactiae
Glycoside Hydrolases (GH) in 32 proteins; GlycosylTransferases (GT) in 16 proteins; Polysaccharide Lyases (PL) in 2 proteins; Carbohydrate Esterases (CE) in 2 proteins; Carbohydrate-Binding Modules (CBM) in 8 proteins

GH1 (3): ABVA26_07845 [XHW18191.1]; ABVA26_06535 [XHW17940.1]; ABVA26_03155 [XHW19185.1]
GH2 (2): ABVA26_06925 (UidA) [XHW18013.1]; ABVA26_07795 [XHW18181.1]
GH3 (1): ABVA26_06890 [XHW18006.1]
GH13 (5): ABVA26_09005 [XHW18398.1]; ABVA26_01310 (DexB) [XHW18858.1]; ABVA26_01830 [XHW18947.1]; ABVA26_09955 (TreC) [XHW18573.1]; ABVA26_02975 [XHW19152.1]
GH23 (1): ABVA26_04970 [XHW19530.1]
GH25 (1): ABVA26_03325 [XHW19219.1]
GH32 (1): ABVA26_08870 [XHW18371.1]
GH35 (1): ABVA26_03625 [XHW19275.1]
GH38 (1): ABVA26_07865 [XHW18195.1]
GH73 (4): ABVA26_05065 [XHW19547.1]; ABVA26_04295 [XHW19404.1]; ABVA26_04290 [XHW19403.1]; ABVA26_08665 [XHW18334.1]
GH77 (1): ABVA26_06395 (MalQ) [XHW17915.1]
GH84 (1): ABVA26_07850 [XHW18192.1]
GH88 (1): ABVA26_03475 [XHW19247.1]
GH92 (1): ABVA26_07835 [XHW18189.1]
GH125 (1): ABVA26_07860 [XHW18194.1]
GHnc (3): ABVA26_01575 [XHW18908.1]; ABVA26_10350 [XHW18645.1]; ABVA26_08830 [XHW18363.1]
GT2 (4): ABVA26_04015 [XHW19348.1]; ABVA26_03990 [XHW19343.1]; ABVA26_02945 [XHW19147.1]; ABVA26_04005 [XHW19346.1]
GT4 (4): ABVA26_03985 (Cps2T) [XHW19342.1]; ABVA26_04030 [XHW19351.1]; ABVA26_02980 [XHW19153.1]; ABVA26_02985 [XHW19154.1]
GT5 (1): ABVA26_03830 (GlgA) [XHW19313.1]
GT28 (1): ABVA26_07440 [XHW18115.1]
GT35 (1): ABVA26_06390 (GlgP) [XHW17914.1]
GT51 (3): ABVA26_08145 (Pbp1A) [XHW18236.1]; ABVA26_09805 (Pbp2A) [XHW18546.1]; ABVA26_00765 (Pbp1B) [XHW18760.1]
GT119 (2): ABVA26_03710 [XHW19290.1]; ABVA26_03360 [XHW19226.1]
PL12 (1): ABVA26_03455 [XHW19243.1]
CE4 (1): ABVA26_06995 [XHW18027.1]
CE9 (1): ABVA26_08315 (NagA) [XHW18269.1]
CBM34+GH13 (1): ABVA26_06445 [XHW17925.1]
CBM41+CBM41+CBM48+GH13 (1): ABVA26_01315 [XHW18859.1]
CBM41+CBM48+GH13 (1): ABVA26_03810 (PulA) [XHW19626.1]
CBM48+GH13 (1): ABVA26_03815 (GlgB) [XHW19310.1]
CBM50 (1): ABVA26_02715 [XHW19110.1]
CBM70+PL8 (1): ABVA26_03505 [XHW19253.1]